Organism: Micromonas commoda
Source: MapMan bin assignment (PLAZA 5.0)

Biosynthesis (77):
MCO01G027, MCO01G265, MCO01G357, MCO01G429, MCO01G430, MCO01G587, MCO01G625, MCO01G644, MCO01G645, MCO01G646, MCO01G690, MCO02G005, MCO02G080, MCO02G107, MCO02G311, MCO02G328, MCO03G265, MCO03G424, MCO04G012, MCO04G115, MCO04G119, MCO05G057, MCO05G194, MCO05G462, MCO05G587,
MCO05G631, MCO05G701, MCO06G190, MCO07G022, MCO07G176, MCO07G210, MCO07G354, MCO07G613, MCO07G645, MCO08G013, MCO08G094, MCO08G154, MCO10G085, MCO10G161, MCO10G197, MCO10G303, MCO10G385, MCO11G008, MCO11G068, MCO11G076, MCO11G189, MCO11G261, MCO11G430, MCO11G486, MCO11G720,
MCO11G731, MCO11G804, MCO11G845, MCO11G852, MCO12G058, MCO12G135, MCO12G245, MCO12G331, MCO12G366, MCO12G375, MCO12G388, MCO13G134, MCO13G279, MCO14G135, MCO14G156, MCO14G189, MCO14G281, MCO14G482, MCO15G150, MCO15G296, MCO15G451, MCO15G557, MCO15G615, MCO16G297, MCO16G320,
MCO16G413, MCO16G531

Degradation (18):
MCO11G795, MCO04G402, MCO05G747, MCO12G339, MCO09G588, MCO16G663, MCO10G055, MCO02G475, MCO03G265, MCO04G019, MCO14G222, MCO11G587, MCO05G403, MCO10G201, MCO16G311, MCO13G005, MCO01G592, MCO04G141

Racemization (2):
MCO03G466, MCO16G512

MapMan bin: Amino acid metabolism
Identifier: 4
Child terms with annotated genes: Amino acid metabolism > biosynthesis (77); Amino acid metabolism > degradation (18); Amino acid metabolism > amino acid racemization (2)
